Samia ricini nucleopolyhedrovirus Guangxi
=========================================

Carbohydrate-active enzymes of this genome, by CAZy family (locus or protein name [GenBank protein]).
Taxonomy ID: 1920700
Lineage: Viruses; Viruses incertae sedis; Naldaviricetes; Lefavirales; Baculoviridae; unclassified Baculoviridae
GlycosylTransferases (GT) in 1 proteins; Polysaccharide Lyases (PL) in 1 proteins; Auxiliary Activitys (AA) in 1 proteins; Carbohydrate-Binding Modules (CBM) in 3 proteins

GT1
  ecdysteroid UDP-glucosyltransferase (EgT) [BAX08927.1]
PL23
  occlusion-derived virus envelope protein E66 (Odv-e66) [BBD51170.1]
AA10
  gp50 spindlin [BBD51153.1]
CBM14
  chitin-binding protein 1 (Chtb1) [BBD51077.1]
  viral capsid associated protein (Vp91) [BBD51135.1]
  chitin-binding protein 2 (Chtb2) [BBD51109.1]